Organism: Digitaria exilis
Source: MapMan bin assignment (PLAZA 5.0)

Oxidase (4):
Dexi3B01G0030510 Dexi6B01G0018300 Dexi6A01G0019290 Dexi3A01G0029400

MapMan bin: Nutrient uptake > sulfur assimilation > sulfite detoxification
Identifier: 25.2.2
Parent bin: Nutrient uptake > sulfur assimilation
Child terms with annotated genes: Nutrient uptake > sulfur assimilation > sulfite detoxification > sulfite oxidase (4)
